Organism: Lolium perenne
Source: MapMan bin assignment (PLAZA 5.0)

Genes assigned to this bin (1):
- V3.Lp_chr7_0.1G10220

MapMan bin: DNA damage response > homologous recombination repair (HR) > BRCC DNA-damage response complex > component BRCC45
Identifier: 14.3.2.3
Parent bin: DNA damage response > homologous recombination repair (HR) > BRCC DNA-damage response complex
